Organism: Davidia involucrata
Source: MapMan bin assignment (PLAZA 5.0)

Genes assigned to this bin (1):
- Dinv05937

MapMan bin: RNA processing > organelle machinery > post-transcriptional gene expression regulation > plastidial mRNA processing factor (SOT5)
Identifier: 16.11.5.10
Parent bin: RNA processing > organelle machinery > post-transcriptional gene expression regulation
